Primary bile acid biosynthesis in Gloeocapsa sp. PCC 7428
Subsystem of Path2Models BMID000000142533, a genome-scale metabolic model of Gloeocapsa sp. PCC 7428. It holds 2 reactions and 1 gene.
The model assigns no subsystems; reactions are grouped by the KEGG pathway of their KEGG reaction, so a group may be only a fragment of its pathway. Arrows are two-way because the pipeline did not curate directions.

1. Glycocholate amidohydrolase (MNXR5927_i), EC 3.5.1.24
   glycocholate + H2O ⇌ glycine + cholate  (intracellular)
   Genes: Glo7428_0744
   KEGG R05835

2. Taurocholate amidohydrolase (MNXR35763_i), EC 3.5.1.24
   H2O + Taurocholate ⇌ taurine + cholate  (intracellular)
   Genes: Glo7428_0744
   KEGG R02797